Organism: Chenopodium quinoa
Source: MapMan bin assignment (PLAZA 5.0)

Genes assigned to this bin (4):
- AUR62025806
- AUR62041355
- LOC110683397 (mitochondrial uncoupling protein 2-like)
- LOC110688329 (mitochondrial uncoupling protein 2-like)

MapMan bin: Cellular respiration > oxidative phosphorylation > alternative NAD(P)H dehydrogenase activities > mitochondrial uncoupling protein (PUMP)
Identifier: 2.4.2.3
Parent bin: Cellular respiration > oxidative phosphorylation > alternative NAD(P)H dehydrogenase activities
